Anapc16
Organism: Mus musculus (translated from human by orthology)
Identifier: Q9CPV2
Protein name: Anaphase-promoting complex subunit 16

Regulation collected from pathway and interaction resources:
Ar (Androgen receptor) regulates transcription of Anapc16 [HTRIdb; PMID 20610535]
Foxp3 (Forkhead box protein P3) regulates transcription of Anapc16 [HTRIdb; PMID 20554955]
Hif1a (Hypoxia-inducible factor 1-alpha) regulates transcription of Anapc16 [HTRIdb; PMID 19828020]
Binding partners, no direction known: Cdc27 [HINT, Lit-BM-17; PMID 20360068, 25490258, 26083744, 27120157, 27259151, 27509861, 27522463, 31455778, 32307883, 33789095, 33961781, 35271311, 37735619, 21043528, 22193957]